Pathway: Protein export - Nocardioides faecalis
KEGG pathway nfc03060
Organism: Nocardioides faecalis (Prokaryotes > Bacteria > Actinomycetota > Nocardioides)
Projected from a reference pathway through KEGG orthologs, so not all of it need apply to this organism.
Class: Genetic Information Processing > Folding, sorting and degradation

[Genes]
- secY (KG111_14140): preprotein translocase subunit SecY [K03076]
- secE (KG111_02255): preprotein translocase subunit SecE [K03073]
- secG (KG111_08725): preprotein translocase subunit SecG [K03075]
- secD (KG111_07960): protein translocase subunit SecD [K03072]
- secF (KG111_07965): protein translocase subunit SecF [K03074]
- yajC (KG111_07955): preprotein translocase subunit YajC [K03210]
- yidC (KG111_18110): membrane protein insertase YidC [K03217]
- secA (KG111_12810): preprotein translocase subunit SecA [K03070; EC 7.4.2.8]
- ffh (KG111_05300): signal recognition particle protein [K03106; EC 3.6.5.4]
- ffs (KG111_01440): signal recognition particle sRNA small type [K01983]
- ftsY (KG111_05265): signal recognition particle-docking protein FtsY [K03110]
- KG111_11040: ArsA family ATPase [K01551; EC 7.3.2.7, 7.3.-.-]
- tatB (KG111_12790): twin-arginine translocase subunit TatB [K03117]
- tatC (KG111_09335): twin-arginine translocase subunit TatC [K03118]
- lepB (KG111_05355): signal peptidase I [K03100; EC 3.4.21.89]
- lspA (KG111_10770): signal peptidase II [K03101; EC 3.4.23.36]
- KG111_17555: signal peptidase I [K13280; EC 3.4.21.89]
